A KEGG organism pathway
Organism: Corynebacterium heidelbergense (Prokaryotes > Bacteria > Actinomycetota > Corynebacterium)
Genes are placed on KEGG's reference pathway by orthology. The organism may not use every step.

Reactions:
  L-Tyrosine => L-Tyrosyl-tRNA(Tyr). ATP + L-Tyrosine + tRNA(Tyr) <=> AMP + Diphosphate + L-Tyrosyl-tRNA(Tyr) (R02918, EC 6.1.1.1). Catalysed by tyrosyl-tRNA synthetase: tyrS (CHEID_04550).
  L-Alanine => L-Alanyl-tRNA. ATP + L-Alanine + tRNA(Ala) <=> AMP + Diphosphate + L-Alanyl-tRNA (R03038, EC 6.1.1.7). Catalysed by alanyl-tRNA synthetase: alaS (CHEID_05375).
  L-Arginine => L-Arginyl-tRNA(Arg). ATP + L-Arginine + tRNA(Arg) <=> AMP + Diphosphate + L-Arginyl-tRNA(Arg) (R03646, EC 6.1.1.19). Catalysed by arginyl-tRNA synthetase: argS (CHEID_06900).
  L-Asparaginyl-tRNA(Asn) => L-Aspartyl-tRNA(Asn). L-Asparaginyl-tRNA(Asn) + L-Glutamate + Orthophosphate + ADP <=> L-Aspartyl-tRNA(Asn) + L-Glutamine + ATP + H2O (R04212, EC 6.3.5.6). Catalysed by aspartyl-tRNA(Asn)/glutamyl-tRNA(Gln) amidotransferase subunit A: gatA (CHEID_06665); aspartyl-tRNA(Asn)/glutamyl-tRNA(Gln) amidotransferase subunit B: gatB (CHEID_06635); aspartyl-tRNA(Asn)/glutamyl-tRNA(Gln) amidotransferase subunit C: gatC (CHEID_06670).
  L-Cysteine => L-Cysteinyl-tRNA(Cys). ATP + L-Cysteine + tRNA(Cys) <=> AMP + Diphosphate + L-Cysteinyl-tRNA(Cys) (R03650, EC 6.1.1.16). Catalysed by cysteinyl-tRNA synthetase: cysS (CHEID_01700).
  Glutaminyl-tRNA => L-Glutamyl-tRNA(Gln). Glutaminyl-tRNA + L-Glutamate + Orthophosphate + ADP <=> L-Glutamyl-tRNA(Gln) + L-Glutamine + ATP + H2O (R03905, EC 6.3.5.7). Catalysed by aspartyl-tRNA(Asn)/glutamyl-tRNA(Gln) amidotransferase subunit A: gatA; aspartyl-tRNA(Asn)/glutamyl-tRNA(Gln) amidotransferase subunit B: gatB; aspartyl-tRNA(Asn)/glutamyl-tRNA(Gln) amidotransferase subunit C: gatC.
  Glycine => Glycyl-tRNA(Gly). ATP + Glycine + tRNA(Gly) <=> AMP + Diphosphate + Glycyl-tRNA(Gly) (R03654, EC 6.1.1.14). Catalysed by glycyl-tRNA synthetase: glyQS (CHEID_03575).
  L-Histidine => L-Histidyl-tRNA(His). ATP + L-Histidine + tRNA(His) <=> AMP + Diphosphate + L-Histidyl-tRNA(His) (R03655, EC 6.1.1.21). Catalysed by histidyl-tRNA synthetase: hisS (CHEID_05400).
  L-Isoleucine => L-Isoleucyl-tRNA(Ile). ATP + L-Isoleucine + tRNA(Ile) <=> AMP + Diphosphate + L-Isoleucyl-tRNA(Ile) (R03656, EC 6.1.1.5). Catalysed by isoleucyl-tRNA synthetase: ileS (CHEID_04145).
  L-Leucine => L-Leucyl-tRNA. ATP + L-Leucine + tRNA(Leu) <=> AMP + Diphosphate + L-Leucyl-tRNA (R03657, EC 6.1.1.4). Catalysed by leucyl-tRNA synthetase: leuS (CHEID_10375).
  L-Lysine => L-Lysyl-tRNA. ATP + L-Lysine + tRNA(Lys) <=> AMP + Diphosphate + L-Lysyl-tRNA (R03658, EC 6.1.1.6). Catalysed by lysyl-tRNA synthetase, class II: lysX1 (CHEID_01510), lysX2 (CHEID_06235).
  L-Methionine => L-Methionyl-tRNA. ATP + L-Methionine + tRNA(Met) <=> AMP + Diphosphate + L-Methionyl-tRNA (R03659, EC 6.1.1.10). Catalysed by methionyl-tRNA synthetase: metG (CHEID_07935).
  L-Methionyl-tRNA + 10-Formyltetrahydrofolate <=> Tetrahydrofolate + N-Formylmethionyl-tRNA (R03940, EC 2.1.2.9). Catalysed by methionyl-tRNA formyltransferase: fmt (CHEID_05250).
  L-Phenylalanine => L-Phenylalanyl-tRNA(Phe). ATP + L-Phenylalanine + tRNA(Phe) <=> AMP + Diphosphate + L-Phenylalanyl-tRNA(Phe) (R03660, EC 6.1.1.20). Catalysed by phenylalanyl-tRNA synthetase alpha chain: pheS (CHEID_04495); phenylalanyl-tRNA synthetase beta chain: pheT (CHEID_04500).
  L-Proline => L-Prolyl-tRNA(Pro). ATP + L-Proline + tRNA(Pro) <=> AMP + Diphosphate + L-Prolyl-tRNA(Pro) (R03661, EC 6.1.1.15). Catalysed by prolyl-tRNA synthetase: proS (CHEID_05940).
  L-Serine => L-Seryl-tRNA(Ser). ATP + L-Serine + tRNA(Ser) <=> AMP + Diphosphate + L-Seryl-tRNA(Ser) (R03662, EC 6.1.1.11). Catalysed by seryl-tRNA synthetase: serS (CHEID_00620).
  L-Threonine => L-Threonyl-tRNA(Thr). ATP + L-Threonine + tRNA(Thr) <=> AMP + Diphosphate + L-Threonyl-tRNA(Thr) (R03663, EC 6.1.1.3). Catalysed by threonyl-tRNA synthetase: thrS (CHEID_05500).
  L-Tryptophan => L-Tryptophanyl-tRNA(Trp). ATP + L-Tryptophan + tRNA(Trp) <=> AMP + Diphosphate + L-Tryptophanyl-tRNA(Trp) (R03664, EC 6.1.1.2). Catalysed by tryptophanyl-tRNA synthetase: trpS (CHEID_08580).
  L-Valine => L-Valyl-tRNA(Val). ATP + L-Valine + tRNA(Val) <=> AMP + Diphosphate + L-Valyl-tRNA(Val) (R03665, EC 6.1.1.9). Catalysed by valyl-tRNA synthetase: valS (CHEID_03270).
  L-Aspartate => L-Aspartyl-tRNA(Asp). tRNA(Asp) + L-Aspartate + ATP <=> L-Aspartyl-tRNA(Asp) + Diphosphate + AMP (R05577, EC 6.1.1.12). Catalysed by aspartyl-tRNA synthetase: aspS (CHEID_05390).
  L-Glutamate => L-Glutamyl-tRNA(Glu). tRNA(Glu) + L-Glutamate + ATP <=> L-Glutamyl-tRNA(Glu) + Diphosphate + AMP (R05578, EC 6.1.1.17). Catalysed by glutamyl-tRNA synthetase: gltX1 (CHEID_06480), gltX2 (CHEID_10065).
  L-Serine => L-Seryl-tRNA(Sec). ATP + L-Serine + tRNA(Sec) <=> AMP + Diphosphate + L-Seryl-tRNA(Sec) (R08218, EC 6.1.1.11). Catalysed by seryl-tRNA synthetase: serS.

Other genes on the map:
  CHEID_00070: tRNA-Ala [K14218]
  CHEID_02685: tRNA-Ala [K14218]
  CHEID_02735: tRNA-Ala [K14218]
  CHEID_02560: tRNA-Arg [K14219]
  CHEID_03165: tRNA-Arg [K14219]
  CHEID_06905: tRNA-Arg [K14219]
  CHEID_10160: tRNA-Arg [K14219]
  CHEID_10165: tRNA-Arg [K14219]
  CHEID_03690: tRNA-Asn [K14220]
  CHEID_01975: tRNA-Asp [K14221]
  CHEID_01980: tRNA-Asp [K14221]
  CHEID_05550: tRNA-Cys [K14222]
  CHEID_06475: tRNA-Gln [K14223]
  CHEID_07785: tRNA-Gln [K14223]
  CHEID_01970: tRNA-Glu [K14224]
  CHEID_06460: tRNA-Glu [K14224]
  CHEID_06470: tRNA-Glu [K14224]
  CHEID_00930: tRNA-Gly [K14225]
  CHEID_03220: tRNA-Gly [K14225]
  CHEID_05555: tRNA-Gly [K14225]
  CHEID_05565: tRNA-Gly [K14225]
  CHEID_03150: tRNA-His [K14226]
  CHEID_00065: tRNA-Ile [K14227]
  CHEID_00190: tRNA-Ser [K14228]
  CHEID_02975: tRNA-Leu [K14228]
  CHEID_04395: tRNA-Leu [K14228]
  CHEID_07730: tRNA-Leu [K14228]
  CHEID_01955: tRNA-Lys [K14229]
  CHEID_03130: tRNA-Lys [K14229]
  CHEID_03695: tRNA-Met [K14230]
  CHEID_08125: tRNA-Met [K14230]
  CHEID_09175: tRNA-Met [K14230]
  CHEID_01985: tRNA-Phe [K14231]
  CHEID_03240: tRNA-Pro [K14232]
  CHEID_04685: tRNA-Pro [K14232]
  CHEID_09835: tRNA-Pro [K14232]
  CHEID_10050: tRNA-Ser [K14233]
  CHEID_10135: tRNA-Ser [K14233]
  CHEID_10170: tRNA-Ser [K14233]
  CHEID_10195: tRNA-Ser [K14233]
  CHEID_01755: tRNA-Thr [K14234]
  CHEID_09180: tRNA-Thr [K14234]
  CHEID_09660: tRNA-Thr [K14234]
  CHEID_02385: tRNA-Trp [K14235]
  CHEID_09170: tRNA-Trp [K14235]
  CHEID_09185: tRNA-Tyr [K14236]
  CHEID_03755: tRNA-Val [K14237]
  CHEID_05560: tRNA-Val [K14237]
  CHEID_05570: tRNA-Val [K14237]

The pathway described above: Aminoacyl-tRNA biosynthesis - Corynebacterium heidelbergense
KEGG pathway chei00970
Class: Genetic Information Processing > Translation
